Fatty acid elongation - Citrus sinensis (Valencia orange)
KEGG pathway cit00062
Organism: Citrus sinensis (Valencia orange) (Eukaryotes > Plants > Eudicots > Rue family)
Genes are placed on KEGG's reference pathway by orthology. The organism may not use every step.
Class: Metabolism > Lipid metabolism

## Reactions
* trans-2,3-Dehydroacyl-CoA => Acyl-CoA. Acyl-CoA + NADP+ <=> trans-2,3-Dehydroacyl-CoA + NADPH + H+ (R07162, EC 1.3.1.38). Catalysed by mitochondrial enoyl-[acyl-carrier protein] reductase / trans-2-enoyl-CoA reductase: 102609695.
* trans-Hex-2-enoyl-CoA => Hexanoyl-CoA. trans-Hex-2-enoyl-CoA + NADPH + H+ <=> Hexanoyl-CoA + NADP+ (R06985, EC 1.3.1.38). Catalysed by mitochondrial enoyl-[acyl-carrier protein] reductase / trans-2-enoyl-CoA reductase: 102609695.
* trans-Oct-2-enoyl-CoA => Octanoyl-CoA. Octanoyl-CoA + NADP+ <=> trans-Oct-2-enoyl-CoA + NADPH + H+ (R03776, EC 1.3.1.38). Catalysed by mitochondrial enoyl-[acyl-carrier protein] reductase / trans-2-enoyl-CoA reductase: 102609695.
* trans-Dec-2-enoyl-CoA => Decanoyl-CoA. Decanoyl-CoA + NADP+ <=> trans-Dec-2-enoyl-CoA + NADPH + H+ (R04753, EC 1.3.1.38). Catalysed by mitochondrial enoyl-[acyl-carrier protein] reductase / trans-2-enoyl-CoA reductase: 102609695.
* 2-trans-Dodecenoyl-CoA => Lauroyl-CoA. Lauroyl-CoA + NADP+ <=> 2-trans-Dodecenoyl-CoA + NADPH + H+ (R03856, EC 1.3.1.38). Catalysed by mitochondrial enoyl-[acyl-carrier protein] reductase / trans-2-enoyl-CoA reductase: 102609695.
* trans-Tetradec-2-enoyl-CoA => Tetradecanoyl-CoA. Tetradecanoyl-CoA + NADP+ <=> trans-Tetradec-2-enoyl-CoA + NADPH + H+ (R03989, EC 1.3.1.38). Catalysed by mitochondrial enoyl-[acyl-carrier protein] reductase / trans-2-enoyl-CoA reductase: 102609695.
* trans-Hexadec-2-enoyl-CoA => Palmitoyl-CoA. Palmitoyl-CoA + NADP+ <=> trans-Hexadec-2-enoyl-CoA + NADPH + H+ (R01278, EC 1.3.1.38). Catalysed by mitochondrial enoyl-[acyl-carrier protein] reductase / trans-2-enoyl-CoA reductase: 102609695.
* Palmitoyl-CoA => Hexadecanoic acid. Palmitoyl-CoA + H2O <=> CoA + Hexadecanoic acid (R01274, EC 3.1.2.2, 3.1.2.22). Catalysed by acyl-coenzyme A thioesterase 1/2/4: 102621834, 127898627; palmitoyl-protein thioesterase: 102616100, 102630175.
* Malonyl-CoA + Very-long-chain acyl-CoA => Very-long-chain 3-oxoacyl-CoA. Very-long-chain acyl-CoA + Malonyl-CoA <=> Very-long-chain 3-oxoacyl-CoA + CO2 + CoA (R10825, EC 2.3.1.199). Catalysed by 3-ketoacyl-CoA synthase: 102608675, 102608959, 102609752, 102611858, 102613293, 102614172, 102616191, 102616440, 102616815, 102617332, 102617526, 102618016, 102621546, 102623609, 102626149, 102627644, 102628384, 102631264.
* Very-long-chain 3-oxoacyl-CoA => Very-long-chain (3R)-3-hydroxyacyl-CoA. Very-long-chain (3R)-3-hydroxyacyl-CoA + NADP+ <=> Very-long-chain 3-oxoacyl-CoA + NADPH + H+ (R10826, EC 1.1.1.330). Catalysed by 17beta-estradiol 17-dehydrogenase / very-long-chain 3-oxoacyl-CoA reductase: 102607263, 102621211.
* Very-long-chain (3R)-3-hydroxyacyl-CoA => Very-long-chain trans-2,3-dehydroacyl-CoA. Very-long-chain (3R)-3-hydroxyacyl-CoA <=> Very-long-chain trans-2,3-dehydroacyl-CoA + H2O (R10827, EC 4.2.1.134). Catalysed by very-long-chain (3R)-3-hydroxyacyl-CoA dehydratase: 102610324, 102621321.
* Very-long-chain trans-2,3-dehydroacyl-CoA => Long-chain acyl-CoA. Very-long-chain acyl-CoA + NADP+ <=> Very-long-chain trans-2,3-dehydroacyl-CoA + NADPH + H+ (R10828, EC 1.3.1.93). Catalysed by very-long-chain enoyl-CoA reductase: 102619239.
* Long-chain acyl-CoA => Long-chain fatty acid. Long-chain acyl-CoA + H2O <=> Long-chain fatty acid + CoA (R09450, EC 3.1.2.2). Catalysed by acyl-coenzyme A thioesterase 1/2/4: 102621834, 127898627.

## Modules complete in this genome
* Fatty acid elongation in endoplasmic reticulum (M00415)
